Phosphatidylethanolamine biosynthesis in Massilia yuzhufengensis

Class: Phospholipid metabolism. Proteins placed by automatic annotation (unreviewed entries).

Sub-pathway: phosphatidylethanolamine from CDP-diacylglycerol
Step 2 of 2: phosphatidylserine decarboxylase (EC 4.1.1.65). Genes: psd (SAMN05216204_11660, A0A1I1PLJ4)
  a 1,2-diacyl-sn-glycero-3-phospho-L-serine + H(+) = a 1,2-diacyl-sn-glycero-3-phosphoethanolamine + CO2 [RHEA:20828]
